Organism: Ornithinibacillus caprae. Proteins placed by automatic annotation (unreviewed entries).

Sub-pathway: sn-glycerol 3-phosphate from glycerol
Step 1 of 1: glycerol kinase (EC 2.7.1.30). Genes: glpK (GMD78_04480, A0A6N8FG43)
  glycerol + ATP = sn-glycerol 3-phosphate + ADP + H(+) [RHEA:21644]

Sub-pathway: glycerone phosphate from sn-glycerol 3-phosphate (anaerobic route)
Step 1 of 1: glycerol-3-phosphate dehydrogenase (EC 1.1.5.3). Genes: GMD78_04325 (A0A6N8FG12), GMD78_12030 (A0A6N8FI49)
  a quinone + sn-glycerol 3-phosphate = dihydroxyacetone phosphate + a quinol [RHEA:18977]

Pathway: glycerol degradation via glycerol kinase pathway (polyol metabolism) in Ornithinibacillus caprae.
